Organism: Caballeronia zhejiangensis. Proteins placed by automatic annotation (unreviewed entries).

Sub-pathway: glycine from L-threonine
Step 1 of 2: L-threonine 3-dehydrogenase (EC 1.1.1.103). Genes: tdh (BG60_07190, A0A656QGV8)
  L-threonine + NAD(+) = (2S)-2-amino-3-oxobutanoate + NADH + H(+) [RHEA:13161]
Step 2 of 2: glycine C-acetyltransferase (EC 2.3.1.29). Genes: kbl (BG60_07195, A0A656QHK0)
  glycine + acetyl-CoA = (2S)-2-amino-3-oxobutanoate + CoA [RHEA:20736]

Pathway: L-threonine degradation via oxydo-reductase pathway (amino-acid degradation) in Caballeronia zhejiangensis.
